Murein Recycling in Algoriphagus machipongonensis PR1
Subsystem of EMBL GEMs Algoriphagus machipongonensis PR1, a genome-scale metabolic model of Algoriphagus machipongonensis PR1. It holds 28 reactions and 19 genes.
The model file names no subsystems; reactions are grouped by the subsystem or pathway that their identifiers have in BiGG, VMH, KEGG or MetaCyc, so a group may be only a fragment of its pathway.

1. D-alanine-D-alanine dipeptidase (ALAALAD), EC 3.4.13.22
   D-Alanyl-D-alanine + H2O -> 2 D-Alanine  (cytosol)
   Genes: WP_008198542.1

2. Murein D,D-endopeptidase (murein5px4p) (periplasm) (MDDEP3pp)
   H2O + Two disacharide linked murein units, pentapeptide crosslinked tetrapeptide (A2pm->D-ala) (middle of chain) -> Two linked disacharide pentapeptide and tetrapeptide murein units (uncrosslinked, middle of chain)  (periplasm)
   Genes: WP_008201328.1

3. Murein D,D-endopeptidase (murein4px4px4p) (periplasm) (MDDEP4pp)
   H2O + Three disacharide linked murein units (tetrapeptide crosslinked tetrapeptide (A2pm->D-ala) & tetrapeptide corsslinked tetrapeptide (A2pm->D-ala)) (middle of chain) -> Three disacharide linked murein units (tetrapeptide crosslinked tetrapeptide (A2pm->D-ala), one uncrosslinked tetrapaptide) (middle of chain)  (periplasm)
   Genes: WP_008201328.1

4. Murein lytic transglycosylase (murein4px4p4p) (periplasm) (MLTGY4pp)
   Three disacharide linked murein units (tetrapeptide crosslinked tetrapeptide (A2pm->D-ala), one uncrosslinked tetrapaptide) (middle of chain) -> N-Acetyl-D-glucosamine(anhydrous)N-Acetylmuramyl-tetrapeptide + Two disacharide linked murein units, tetrapeptide corsslinked tetrapeptide (A2pm->D-ala) (middle of chain)  (periplasm)
   Genes: WP_008202349.1 or WP_008203429.1

5. N-Acetyl-D-glucosamine(anhydrous)N-Acetylmuramyl-tetrapeptide amidase (periplasm) (AGM4PApp)
   N-Acetyl-D-glucosamine(anhydrous)N-Acetylmuramyl-tetrapeptide + H2O -> L-alanine-D-glutamate-meso-2,6-diaminoheptanedioate-D-alanine + N-Acetyl-D-glucosamine(anhydrous)N-Acetylmuramic acid  (periplasm)
   Genes: WP_008200714.1 or WP_040302893.1

6. GlcNAc-anhMurNAc transport in via proton symport (periplasm) (AGMt2pp)
   N-Acetyl-D-glucosamine(anhydrous)N-Acetylmuramic acid [periplasm] + H+ [periplasm] -> N-Acetyl-D-glucosamine(anhydrous)N-Acetylmuramic acid [cytosol] + H+ [cytosol]
   Genes: WP_008199165.1

7. N-Acetyl-D-glucosamine(anhydrous)N-Acetylmuramyl beta -1,4-N-acetylglucosaminidase (AGMH)
   N-Acetyl-D-glucosamine(anhydrous)N-Acetylmuramic acid + H2O -> N-Acetyl-D-glucosamine + 1,6-anhydrous-N-Acetylmuramate  (cytosol)

8. N-acetylglucosamine kinase (ACGAMK), EC 2.7.1.59
   N-Acetyl-D-glucosamine + ATP -> N-Acetyl-D-glucosamine 6-phosphate + ADP + H+  (cytosol)

9. 1,6-anhydrous-N-Acetylmuramate kinase (ANHMK)
   1,6-anhydrous-N-Acetylmuramate + ATP + H2O -> N-acetylmuramate 6-phosphate + ADP + H+  (cytosol)
   Genes: WP_008197639.1

10. GlcNAc-anhMurNAc tetrapeptide transport in via proton symport (periplasm) (AGM4Pt2pp)
   N-Acetyl-D-glucosamine(anhydrous)N-Acetylmuramyl-tetrapeptide [periplasm] + H+ [periplasm] -> N-Acetyl-D-glucosamine(anhydrous)N-Acetylmuramyl-tetrapeptide [cytosol] + H+ [cytosol]
   Genes: WP_008199165.1

11. N-Acetyl-D-glucosamine(anhydrous)N-Acetylmuramyl-tetrapeptide amidase (AGM4PA)
   N-Acetyl-D-glucosamine(anhydrous)N-Acetylmuramyl-tetrapeptide + H2O -> L-alanine-D-glutamate-meso-2,6-diaminoheptanedioate-D-alanine + N-Acetyl-D-glucosamine(anhydrous)N-Acetylmuramic acid  (cytosol)
   Genes: WP_008200714.1 or WP_008203072.1 or WP_040302893.1

12. Tetrapeptide L,D-carboxypeptidase (4PCP)
   L-alanine-D-glutamate-meso-2,6-diaminoheptanedioate-D-alanine + H2O -> L-alanine-D-glutamate-meso-2,6-diaminoheptanedioate + D-Alanine  (cytosol)
   Genes: WP_008201330.1

13. UDP-N-acetylmuramate:L-alanyl-gamma-D-glutamyl-meso-diaminopimelate ligase (UM3PL)
   L-alanine-D-glutamate-meso-2,6-diaminoheptanedioate + ATP + UDP-N-acetylmuramate -> ADP + H+ + Phosphate + UDP-N-acetylmuramoyl-L-alanyl-D-gamma-glutamyl-meso-2,6-diaminopimelate  (cytosol)
   Genes: WP_008200495.1

14. UDP-N-acetylmuramate:L-alanyl-gamma-D-glutamyl-meso-diaminopimelate-D-alanine ligase (UM4PL)
   L-alanine-D-glutamate-meso-2,6-diaminoheptanedioate-D-alanine + ATP + UDP-N-acetylmuramate -> ADP + H+ + Phosphate + UDP-N-acetylmuramoyl-L-alanyl-D-gamma-glutamyl-meso-2,6-diaminopimelate-D-alanine  (cytosol)
   Genes: WP_008200495.1

15. UDP-N-acetylmuramoyl-L-alanyl-D-gamma-glutamyl-meso-2,6-diaminopimelate-D-alanine L,D-carboxypeptidase (UM4PCP)
   H2O + UDP-N-acetylmuramoyl-L-alanyl-D-gamma-glutamyl-meso-2,6-diaminopimelate-D-alanine -> D-Alanine + UDP-N-acetylmuramoyl-L-alanyl-D-gamma-glutamyl-meso-2,6-diaminopimelate  (cytosol)
   Genes: WP_008201330.1

16. N-Acetyl-D-glucosamine(anhydrous)N-Acetylmuramyl-tetrapeptide L,D-carboxypeptidase (AGM4PCP)
   N-Acetyl-D-glucosamine(anhydrous)N-Acetylmuramyl-tetrapeptide + H2O -> D-Alanine + N-Acetyl-D-glucosamine(anhydrous)N-Acetylmuramyl-tripeptide  (cytosol)
   Genes: WP_008201330.1

17. N-Acetyl-D-glucosamine(anhydrous)N-Acetylmuramyl-tripeptide amidase (AGM3PA)
   N-Acetyl-D-glucosamine(anhydrous)N-Acetylmuramyl-tripeptide + H2O -> L-alanine-D-glutamate-meso-2,6-diaminoheptanedioate + N-Acetyl-D-glucosamine(anhydrous)N-Acetylmuramic acid  (cytosol)
   Genes: WP_008200714.1 or WP_008203072.1 or WP_040302893.1

18. N-Acetyl-D-glucosamine(anhydrous)N-Acetylmuramyl-tetrapeptide beta -1,4-N-acetylglucosaminidase (AGM4PH)
   N-Acetyl-D-glucosamine(anhydrous)N-Acetylmuramyl-tetrapeptide + H2O -> N-Acetyl-D-glucosamine + 1,6-anhydrous-N-Acetylmuramyl-tetrapeptide  (cytosol)

19. Anhydrous-N-Acetylmuramyl-tetrapeptide amidase (AM4PA)
   1,6-anhydrous-N-Acetylmuramyl-tetrapeptide + H2O -> L-alanine-D-glutamate-meso-2,6-diaminoheptanedioate-D-alanine + 1,6-anhydrous-N-Acetylmuramate  (cytosol)
   Genes: WP_008200714.1 or WP_008203072.1 or WP_040302893.1

20. Anhydrous-N-Acetylmuramyl-tetrapeptide L,D-carboxypeptidase (AM4PCP)
   1,6-anhydrous-N-Acetylmuramyl-tetrapeptide + H2O -> D-Alanine + 1,6-anhydrous-N-Acetylmuramyl-tripeptide  (cytosol)
   Genes: WP_008201330.1

21. Anhydrous-N-Acetylmuramyl-tripeptide amidase (AM3PA)
   1,6-anhydrous-N-Acetylmuramyl-tripeptide + H2O -> L-alanine-D-glutamate-meso-2,6-diaminoheptanedioate + 1,6-anhydrous-N-Acetylmuramate  (cytosol)
   Genes: WP_008200714.1 or WP_008203072.1 or WP_040302893.1

22. Murein D,D-endopeptidase (murein4px4p) (periplasm) (MDDEP1pp)
   H2O + Two disacharide linked murein units, tetrapeptide corsslinked tetrapeptide (A2pm->D-ala) (middle of chain) -> Two linked disacharide tetrapeptide murein units (uncrosslinked, middle of chain)  (periplasm)
   Genes: WP_008201328.1

23. Murein lytic transglycosylase (murein4p4p) (periplasm) (MLTGY1pp)
   Two linked disacharide tetrapeptide murein units (uncrosslinked, middle of chain) -> 2 N-Acetyl-D-glucosamine(anhydrous)N-Acetylmuramyl-tetrapeptide  (periplasm)
   Genes: WP_008202349.1 or WP_008203429.1

24. Murein L,D-endopeptidase (murein5px3p) (periplasm) (MLDEP2pp)
   H2O + Two disacharide linked murein units, pentapeptide corsslinked tripeptide (A2pm->A2pm) (middle of chain) -> Two linked disacharide pentapeptide and tripeptide murein units (uncrosslinked, middle of chain)  (periplasm)
   Genes: WP_008198918.1 or WP_008200493.1 or WP_008200936.1 or WP_008202343.1 or WP_008202918.1 or WP_008202920.1 or WP_008203217.1 or WP_050776440.1

25. Murein lytic transglycosylase (murein4p3p) (periplasm) (MLTGY2pp)
   Two linked disacharide tetrapeptide and tripeptide murein units (uncrosslinked, middle of chain) -> N-Acetyl-D-glucosamine(anhydrous)N-Acetylmuramyl-tripeptide + N-Acetyl-D-glucosamine(anhydrous)N-Acetylmuramyl-tetrapeptide  (periplasm)
   Genes: WP_008202349.1 or WP_008203429.1

26. N-Acetyl-D-glucosamine(anhydrous)N-Acetylmuramyl-tripeptide amidase (periplasm) (AGM3PApp)
   N-Acetyl-D-glucosamine(anhydrous)N-Acetylmuramyl-tripeptide + H2O -> L-alanine-D-glutamate-meso-2,6-diaminoheptanedioate + N-Acetyl-D-glucosamine(anhydrous)N-Acetylmuramic acid  (periplasm)
   Genes: WP_008200714.1 or WP_040302893.1

27. GlcNAc-anhMurNAc tripeptide transport in via proton symport (periplasm) (AGM3Pt2pp)
   N-Acetyl-D-glucosamine(anhydrous)N-Acetylmuramyl-tripeptide [periplasm] + H+ [periplasm] -> N-Acetyl-D-glucosamine(anhydrous)N-Acetylmuramyl-tripeptide [cytosol] + H+ [cytosol]
   Genes: WP_008199165.1

28. Murein lytic transglycosylase (murein3p3p) (periplasm) (MLTGY3pp)
   Two linked disacharide tripeptide murein units (uncrosslinked, middle of chain) -> 2 N-Acetyl-D-glucosamine(anhydrous)N-Acetylmuramyl-tripeptide  (periplasm)
   Genes: WP_008202349.1 or WP_008203429.1

Genes: WP_008201330.1, WP_008200714.1, WP_008203072.1, WP_040302893.1, WP_008199165.1, WP_008198542.1, WP_008197639.1, WP_008201328.1, WP_008198918.1, WP_008200493.1, WP_008200936.1, WP_008202343.1, WP_008202918.1, WP_008202920.1, WP_008203217.1, WP_050776440.1, WP_008202349.1, WP_008203429.1, WP_008200495.1